Protein homeostasis > ubiquitin-proteasome system > membrane-associated protein degradation > ER-associated protein degradation (ERAD)
Vaccinium macrocarpon, MapMan bin assignment (PLAZA 5.0)

Identifier: 19.2.4.2
Parent bin: Protein homeostasis > ubiquitin-proteasome system > membrane-associated protein degradation
Child terms with annotated genes: Protein homeostasis > ubiquitin-proteasome system > membrane-associated protein degradation > ER-associated protein degradation (ERAD) > HRD1 E3 ubiquitin ligase complex (8); Protein homeostasis > ubiquitin-proteasome system > membrane-associated protein degradation > ER-associated protein degradation (ERAD) > substrate extraction (5); Protein homeostasis > ubiquitin-proteasome system > membrane-associated protein degradation > ER-associated protein degradation (ERAD) > substrate processing (5); Protein homeostasis > ubiquitin-proteasome system > membrane-associated protein degradation > ER-associated protein degradation (ERAD) > delivery to proteasome (8)

Protein homeostasis > ubiquitin-proteasome system > membrane-associated protein degradation > ER-associated protein degradation (ERAD) > HRD1 E3 ubiquitin ligase complex (8):
- vmacro00002
- vmacro06115
- vmacro06507
- vmacro07165
- vmacro10187
- vmacro14068
- vmacro17776
- vmacro17777

Protein homeostasis > ubiquitin-proteasome system > membrane-associated protein degradation > ER-associated protein degradation (ERAD) > substrate extraction (5):
- vmacro03695
- vmacro05924
- vmacro10840
- vmacro18314
- vmacro22350

Protein homeostasis > ubiquitin-proteasome system > membrane-associated protein degradation > ER-associated protein degradation (ERAD) > substrate processing (5):
vmacro10419, vmacro02143, vmacro23344, vmacro18164, vmacro13830

Protein homeostasis > ubiquitin-proteasome system > membrane-associated protein degradation > ER-associated protein degradation (ERAD) > delivery to proteasome (8):
- vmacro01376
- vmacro02328
- vmacro05562
- vmacro10552
- vmacro11628
- vmacro18456
- vmacro19082
- vmacro20528
